# Tyrosine metabolism - Desulfovibrio mangrovi
KEGG pathway psyf00350
Organism: Desulfovibrio mangrovi (Prokaryotes > Bacteria > Thermodesulfobacteriota > Desulfovibrio)
The steps and any description are KEGG's general ones. This genome's genes are matched to them by orthology.
Only part of this genome's gene assignments is listed here.
Class: Metabolism > Amino acid metabolism

[Reactions]
  L-Tyrosine <=> 3-(4-Hydroxyphenyl)pyruvate. L-Tyrosine + 2-Oxoglutarate <=> 3-(4-Hydroxyphenyl)pyruvate + L-Glutamate (R00734, EC 2.6.1.1, 2.6.1.9). Catalysed by aspartate aminotransferase: N1030_15200; histidinol-phosphate aminotransferase: hisC (N1030_00570); aspartate aminotransferase: N1030_16770.
  3,4-Dihydroxy-L-phenylalanine => Dopamine. 3,4-Dihydroxy-L-phenylalanine <=> Dopamine + CO2 (R02080, EC 4.1.1.28). Catalysed by aromatic-L-amino-acid/L-tryptophan decarboxylase: N1030_08095.
  L-Tyrosine => Tyramine. L-Tyrosine <=> Tyramine + CO2 (R00736, EC 4.1.1.28). Catalysed by aromatic-L-amino-acid/L-tryptophan decarboxylase: N1030_08095.
  2,4-Dihydroxyhept-2-enedioate => Succinate semialdehyde. Succinate semialdehyde + Pyruvate <=> 2,4-Dihydroxyhept-2-enedioate (R01647, EC 4.1.2.52). Catalysed by 4-hydroxy-2-oxoheptanedioate aldolase: N1030_14165.
  3,4-Dihydroxyphenylethyleneglycol <=> 3,4-Dihydroxymandelaldehyde. 3,4-Dihydroxyphenylethyleneglycol + NAD+ <=> 3,4-Dihydroxymandelaldehyde + NADH + H+ (R04880, EC 1.1.1.1). Catalysed by alcohol dehydrogenase: N1030_03930.
